Non-phosphorylated Entner-Doudoroff pathway in Faecalibacterium prausnitzii A2165

Genome GCF_002734145.1 (Clostridia); 7 of 11 orthologous groups present.

- Gdh, Glucose 1-dehydrogenase (COG1063; EC 1.1.1.47): CG447_RS03330 (WP_035394006.1, 344 aa)
  (1) D-glucose + NADP(+) = D-glucono-1,5-lactone + NADPH + H(+). (2) D-glucose + NAD(+) = D-glucono-1,5-lactone + NADH + H(+)
- Gnl, Gluconolactonase (COG3386; EC 3.1.1.17): CG447_RS10100 (WP_099357276.1, 437 aa)
  D-glucono-1,5-lactone + H2O = D-gluconate + H(+)
- Gad, Gluconate dehydratase (COG4948; EC 4.2.1.39): CG447_RS04675 (WP_005933056.1, 381 aa), CG447_RS08070 (WP_005928513.1, 365 aa)
  D-gluconate = 2-dehydro-3-deoxy-D-gluconate + H2O
- CutA, Glyceraldehyde dehydrogenase large chain (COG1529; EC 1.2.99.8): CG447_RS01745 (WP_005932761.1, 762 aa)
  D-glyceraldehyde + A + H2O = (R)-glycerate + AH2 + H(+)
- CutB, Glyceraldehyde dehydrogenase medium chain (COG1319; EC 1.2.99.8): CG447_RS01755 (WP_099357193.1, 261 aa)
  D-glyceraldehyde + A + H2O = (R)-glycerate + AH2 + H(+)
- CutC, Glyceraldehyde dehydrogenase small chain (COG2080; EC 1.2.99.8): CG447_RS01750 (WP_005932760.1, 157 aa)
  D-glyceraldehyde + A + H2O = (R)-glycerate + AH2 + H(+)
- GckA, Glycerate 2-kinase (COG2379; EC 2.7.1.165): CG447_RS11800 (WP_005935020.1, 423 aa)
  (R)-glycerate + ATP = (2R)-2-phosphoglycerate + ADP + H(+)
Not found in this genome: Gld (COG2303), GntK (COG3265), GntF (COG1070), GarK (COG1929)
